MapMan bin: Chromatin organisation > nucleosome remodeling > SWI/SNF chromatin remodeling complexes > BAF-type modules
Species: Arabidopsis thaliana
Database: MapMan bin assignment (PLAZA 5.0)
Identifier: 12.4.1.2
Parent bin: Chromatin organisation > nucleosome remodeling > SWI/SNF chromatin remodeling complexes
Child terms with annotated genes: Chromatin organisation > nucleosome remodeling > SWI/SNF chromatin remodeling complexes > BAF-type modules > component AN3/GIF (1); Chromatin organisation > nucleosome remodeling > SWI/SNF chromatin remodeling complexes > BAF-type modules > component BRD (3); Chromatin organisation > nucleosome remodeling > SWI/SNF chromatin remodeling complexes > BAF-type modules > component BCL7B (2); Chromatin organisation > nucleosome remodeling > SWI/SNF chromatin remodeling complexes > BAF-type modules > component GLTSCR (2)

Chromatin organisation > nucleosome remodeling > SWI/SNF chromatin remodeling complexes > BAF-type modules > component AN3/GIF (1):
- AN3 (SSXT family protein)

Chromatin organisation > nucleosome remodeling > SWI/SNF chromatin remodeling complexes > BAF-type modules > component BRD (3):
AT1G76380, AT1G20670, AT5G55040

Chromatin organisation > nucleosome remodeling > SWI/SNF chromatin remodeling complexes > BAF-type modules > component BCL7B (2):
AT5G55210, AT4G22320

Chromatin organisation > nucleosome remodeling > SWI/SNF chromatin remodeling complexes > BAF-type modules > component GLTSCR (2):
- AT3G03460 (mediator of RNA polymerase II transcription subunit-like protein)
- AT5G17510 (mediator of RNA polymerase II transcription subunit-like protein)
